Organism: Carica papaya
Source: PlantRegMap (part 2 of 2)
Method: promoter motif matches that lie in conserved elements or pass the FunTFBS conservation filter

Targets with a motif in a conserved element, continued:
evm.TU.supercontig_252.22, evm.TU.supercontig_252.23, evm.TU.supercontig_254.4, evm.TU.supercontig_254.6, evm.TU.supercontig_257.3, evm.TU.supercontig_257.4, evm.TU.supercontig_258.5, evm.TU.supercontig_258.7, evm.TU.supercontig_259.6, evm.TU.supercontig_26.105, evm.TU.supercontig_26.128, evm.TU.supercontig_26.131, evm.TU.supercontig_26.173, evm.TU.supercontig_26.181, evm.TU.supercontig_26.185, evm.TU.supercontig_26.208, evm.TU.supercontig_26.233, evm.TU.supercontig_26.234, evm.TU.supercontig_26.235, evm.TU.supercontig_26.262, evm.TU.supercontig_26.266, evm.TU.supercontig_26.283, evm.TU.supercontig_26.36, evm.TU.supercontig_26.41, evm.TU.supercontig_26.47,
evm.TU.supercontig_26.70, evm.TU.supercontig_26.86, evm.TU.supercontig_26.87, evm.TU.supercontig_263.1, evm.TU.supercontig_263.2, evm.TU.supercontig_263.26, evm.TU.supercontig_264.11, evm.TU.supercontig_264.4, evm.TU.supercontig_269.2, evm.TU.supercontig_27.1, evm.TU.supercontig_27.11, evm.TU.supercontig_27.158, evm.TU.supercontig_27.178, evm.TU.supercontig_27.191, evm.TU.supercontig_27.199, evm.TU.supercontig_27.20, evm.TU.supercontig_27.203, evm.TU.supercontig_27.206, evm.TU.supercontig_27.211, evm.TU.supercontig_27.249, evm.TU.supercontig_27.253, evm.TU.supercontig_27.27, evm.TU.supercontig_27.38, evm.TU.supercontig_27.58, evm.TU.supercontig_27.60,
evm.TU.supercontig_27.64, evm.TU.supercontig_27.70, evm.TU.supercontig_27.8, evm.TU.supercontig_27.88, evm.TU.supercontig_27.93, evm.TU.supercontig_27.95, evm.TU.supercontig_2701.2, evm.TU.supercontig_273.8, evm.TU.supercontig_274.3, evm.TU.supercontig_276.5, evm.TU.supercontig_277.10, evm.TU.supercontig_277.5, evm.TU.supercontig_2794.2, evm.TU.supercontig_28.102, evm.TU.supercontig_28.114, evm.TU.supercontig_28.162, evm.TU.supercontig_28.61, evm.TU.supercontig_28.70, evm.TU.supercontig_28.78, evm.TU.supercontig_28.79, evm.TU.supercontig_282.13, evm.TU.supercontig_282.4, evm.TU.supercontig_283.3, evm.TU.supercontig_285.5, evm.TU.supercontig_286.14,
evm.TU.supercontig_286.2, evm.TU.supercontig_29.113, evm.TU.supercontig_29.127, evm.TU.supercontig_29.130, evm.TU.supercontig_29.132, evm.TU.supercontig_29.134, evm.TU.supercontig_29.148, evm.TU.supercontig_29.180, evm.TU.supercontig_29.25, evm.TU.supercontig_29.29, evm.TU.supercontig_29.38, evm.TU.supercontig_29.47, evm.TU.supercontig_29.69, evm.TU.supercontig_29.70, evm.TU.supercontig_29.82, evm.TU.supercontig_292.3, evm.TU.supercontig_297.2, evm.TU.supercontig_297.3, evm.TU.supercontig_3.102, evm.TU.supercontig_3.122, evm.TU.supercontig_3.131, evm.TU.supercontig_3.132, evm.TU.supercontig_3.147, evm.TU.supercontig_3.154, evm.TU.supercontig_3.155,
evm.TU.supercontig_3.156, evm.TU.supercontig_3.183, evm.TU.supercontig_3.191, evm.TU.supercontig_3.235, evm.TU.supercontig_3.245, evm.TU.supercontig_3.248, evm.TU.supercontig_3.258, evm.TU.supercontig_3.259, evm.TU.supercontig_3.277, evm.TU.supercontig_3.281, evm.TU.supercontig_3.30, evm.TU.supercontig_3.341, evm.TU.supercontig_3.342, evm.TU.supercontig_3.351, evm.TU.supercontig_3.358, evm.TU.supercontig_3.371, evm.TU.supercontig_3.379, evm.TU.supercontig_3.403, evm.TU.supercontig_3.421, evm.TU.supercontig_3.430, evm.TU.supercontig_3.469, evm.TU.supercontig_3.485, evm.TU.supercontig_3.490, evm.TU.supercontig_3.50, evm.TU.supercontig_3.55,
evm.TU.supercontig_3.56, evm.TU.supercontig_3.64, evm.TU.supercontig_3.66, evm.TU.supercontig_3.77, evm.TU.supercontig_30.118, evm.TU.supercontig_30.120, evm.TU.supercontig_30.128, evm.TU.supercontig_30.133, evm.TU.supercontig_30.144, evm.TU.supercontig_30.24, evm.TU.supercontig_30.42, evm.TU.supercontig_30.48, evm.TU.supercontig_30.54, evm.TU.supercontig_30.63, evm.TU.supercontig_30.80, evm.TU.supercontig_30.97, evm.TU.supercontig_306.8, evm.TU.supercontig_309.3, evm.TU.supercontig_31.100, evm.TU.supercontig_31.22, evm.TU.supercontig_31.37, evm.TU.supercontig_311.7, evm.TU.supercontig_32.105, evm.TU.supercontig_32.106, evm.TU.supercontig_32.129,
evm.TU.supercontig_32.143, evm.TU.supercontig_32.155, evm.TU.supercontig_32.156, evm.TU.supercontig_32.37, evm.TU.supercontig_32.95, evm.TU.supercontig_329.1, evm.TU.supercontig_33.120, evm.TU.supercontig_33.137, evm.TU.supercontig_33.141, evm.TU.supercontig_33.169, evm.TU.supercontig_33.199, evm.TU.supercontig_33.202, evm.TU.supercontig_33.206, evm.TU.supercontig_33.207, evm.TU.supercontig_33.63, evm.TU.supercontig_33.65, evm.TU.supercontig_33.76, evm.TU.supercontig_33.99, evm.TU.supercontig_333.6, evm.TU.supercontig_337.1, evm.TU.supercontig_337.4, evm.TU.supercontig_34.103, evm.TU.supercontig_34.104, evm.TU.supercontig_34.110, evm.TU.supercontig_34.111,
evm.TU.supercontig_34.120, evm.TU.supercontig_34.157, evm.TU.supercontig_34.167, evm.TU.supercontig_34.219, evm.TU.supercontig_34.52, evm.TU.supercontig_34.67, evm.TU.supercontig_34.80, evm.TU.supercontig_34.85, evm.TU.supercontig_34.87, evm.TU.supercontig_340.8, evm.TU.supercontig_346.1, evm.TU.supercontig_349.1, evm.TU.supercontig_349.2, evm.TU.supercontig_35.22, evm.TU.supercontig_35.34, evm.TU.supercontig_35.85, evm.TU.supercontig_35.86, evm.TU.supercontig_354.1, evm.TU.supercontig_354.2, evm.TU.supercontig_357.10, evm.TU.supercontig_36.103, evm.TU.supercontig_36.117, evm.TU.supercontig_36.119, evm.TU.supercontig_36.120, evm.TU.supercontig_36.127,
evm.TU.supercontig_36.143, evm.TU.supercontig_36.147, evm.TU.supercontig_36.165, evm.TU.supercontig_36.170, evm.TU.supercontig_36.174, evm.TU.supercontig_36.175, evm.TU.supercontig_36.178, evm.TU.supercontig_36.26, evm.TU.supercontig_36.34, evm.TU.supercontig_36.35, evm.TU.supercontig_36.44, evm.TU.supercontig_36.49, evm.TU.supercontig_36.73, evm.TU.supercontig_36.84, evm.TU.supercontig_36.96, evm.TU.supercontig_360.5, evm.TU.supercontig_365.2, evm.TU.supercontig_365.3, evm.TU.supercontig_368.1, evm.TU.supercontig_37.109, evm.TU.supercontig_37.121, evm.TU.supercontig_37.129, evm.TU.supercontig_37.131, evm.TU.supercontig_37.14, evm.TU.supercontig_37.149,
evm.TU.supercontig_37.169, evm.TU.supercontig_37.173, evm.TU.supercontig_37.191, evm.TU.supercontig_37.20, evm.TU.supercontig_37.213, evm.TU.supercontig_37.230, evm.TU.supercontig_37.36, evm.TU.supercontig_37.46, evm.TU.supercontig_37.47, evm.TU.supercontig_37.5, evm.TU.supercontig_37.86, evm.TU.supercontig_370.2, evm.TU.supercontig_375.2, evm.TU.supercontig_376.5, evm.TU.supercontig_376.7, evm.TU.supercontig_38.32, evm.TU.supercontig_38.37, evm.TU.supercontig_38.43, evm.TU.supercontig_38.53, evm.TU.supercontig_38.66, evm.TU.supercontig_38.70, evm.TU.supercontig_38.74, evm.TU.supercontig_380.2, evm.TU.supercontig_39.6, evm.TU.supercontig_39.65,
evm.TU.supercontig_39.87, evm.TU.supercontig_39.90, evm.TU.supercontig_39.93, evm.TU.supercontig_390.1, evm.TU.supercontig_390.4, evm.TU.supercontig_390.9, evm.TU.supercontig_4.114, evm.TU.supercontig_4.137, evm.TU.supercontig_4.168, evm.TU.supercontig_4.188, evm.TU.supercontig_4.200, evm.TU.supercontig_4.215, evm.TU.supercontig_4.45, evm.TU.supercontig_4.54, evm.TU.supercontig_4.75, evm.TU.supercontig_4.77, evm.TU.supercontig_4.97, evm.TU.supercontig_40.18, evm.TU.supercontig_40.23, evm.TU.supercontig_40.62, evm.TU.supercontig_40.66, evm.TU.supercontig_40.82, evm.TU.supercontig_410.2, evm.TU.supercontig_413.6, evm.TU.supercontig_415.2,
evm.TU.supercontig_42.115, evm.TU.supercontig_42.121, evm.TU.supercontig_42.181, evm.TU.supercontig_42.65, evm.TU.supercontig_42.67, evm.TU.supercontig_42.74, evm.TU.supercontig_42.90, evm.TU.supercontig_42.91, evm.TU.supercontig_423.7, evm.TU.supercontig_43.106, evm.TU.supercontig_43.118, evm.TU.supercontig_43.124, evm.TU.supercontig_43.33, evm.TU.supercontig_43.44, evm.TU.supercontig_43.48, evm.TU.supercontig_43.49, evm.TU.supercontig_43.57, evm.TU.supercontig_43.61, evm.TU.supercontig_43.8, evm.TU.supercontig_43.80, evm.TU.supercontig_43.9, evm.TU.supercontig_43.90, evm.TU.supercontig_43.94, evm.TU.supercontig_438.2, evm.TU.supercontig_44.103,
evm.TU.supercontig_44.112, evm.TU.supercontig_44.115, evm.TU.supercontig_44.12, evm.TU.supercontig_44.123, evm.TU.supercontig_44.132, evm.TU.supercontig_44.19, evm.TU.supercontig_44.21, evm.TU.supercontig_44.3, evm.TU.supercontig_44.49, evm.TU.supercontig_44.62, evm.TU.supercontig_44.73, evm.TU.supercontig_44.95, evm.TU.supercontig_446.1, evm.TU.supercontig_447.2, evm.TU.supercontig_45.17, evm.TU.supercontig_46.116, evm.TU.supercontig_46.13, evm.TU.supercontig_46.14, evm.TU.supercontig_46.142, evm.TU.supercontig_46.151, evm.TU.supercontig_46.160, evm.TU.supercontig_46.166, evm.TU.supercontig_46.168, evm.TU.supercontig_46.194, evm.TU.supercontig_46.20,
evm.TU.supercontig_46.28, evm.TU.supercontig_46.40, evm.TU.supercontig_46.64, evm.TU.supercontig_46.73, evm.TU.supercontig_46.83, evm.TU.supercontig_46.86, evm.TU.supercontig_46.89, evm.TU.supercontig_462.5, evm.TU.supercontig_464.3, evm.TU.supercontig_47.31, evm.TU.supercontig_47.32, evm.TU.supercontig_47.35, evm.TU.supercontig_47.36, evm.TU.supercontig_47.43, evm.TU.supercontig_47.50, evm.TU.supercontig_47.61, evm.TU.supercontig_47.63, evm.TU.supercontig_476.3, evm.TU.supercontig_48.1, evm.TU.supercontig_48.104, evm.TU.supercontig_48.107, evm.TU.supercontig_48.114, evm.TU.supercontig_48.115, evm.TU.supercontig_48.121, evm.TU.supercontig_48.124,
evm.TU.supercontig_48.135, evm.TU.supercontig_48.159, evm.TU.supercontig_48.162, evm.TU.supercontig_48.194, evm.TU.supercontig_48.198, evm.TU.supercontig_48.218, evm.TU.supercontig_48.220, evm.TU.supercontig_48.23, evm.TU.supercontig_48.33, evm.TU.supercontig_48.47, evm.TU.supercontig_48.52, evm.TU.supercontig_48.75, evm.TU.supercontig_48.8, evm.TU.supercontig_48.95, evm.TU.supercontig_485.1, evm.TU.supercontig_485.5, evm.TU.supercontig_489.2, evm.TU.supercontig_49.101, evm.TU.supercontig_49.108, evm.TU.supercontig_49.120, evm.TU.supercontig_49.131, evm.TU.supercontig_49.161, evm.TU.supercontig_49.21, evm.TU.supercontig_49.22, evm.TU.supercontig_49.23,
evm.TU.supercontig_49.43, evm.TU.supercontig_49.60, evm.TU.supercontig_49.80, evm.TU.supercontig_49.84, evm.TU.supercontig_49.87, evm.TU.supercontig_49.89, evm.TU.supercontig_5.105, evm.TU.supercontig_5.111, evm.TU.supercontig_5.115, evm.TU.supercontig_5.116, evm.TU.supercontig_5.122, evm.TU.supercontig_5.138, evm.TU.supercontig_5.145, evm.TU.supercontig_5.146, evm.TU.supercontig_5.15, evm.TU.supercontig_5.169, evm.TU.supercontig_5.173, evm.TU.supercontig_5.205, evm.TU.supercontig_5.226, evm.TU.supercontig_5.236, evm.TU.supercontig_5.252, evm.TU.supercontig_5.255, evm.TU.supercontig_5.257, evm.TU.supercontig_5.26, evm.TU.supercontig_5.266,
evm.TU.supercontig_5.27, evm.TU.supercontig_5.279, evm.TU.supercontig_5.280, evm.TU.supercontig_5.303, evm.TU.supercontig_5.323, evm.TU.supercontig_5.358, evm.TU.supercontig_5.47, evm.TU.supercontig_5.62, evm.TU.supercontig_5.63, evm.TU.supercontig_5.77, evm.TU.supercontig_5.80, evm.TU.supercontig_5.85, evm.TU.supercontig_5.94, evm.TU.supercontig_50.10, evm.TU.supercontig_50.102, evm.TU.supercontig_50.118, evm.TU.supercontig_50.134, evm.TU.supercontig_50.14, evm.TU.supercontig_50.142, evm.TU.supercontig_50.153, evm.TU.supercontig_50.164, evm.TU.supercontig_50.29, evm.TU.supercontig_50.91, evm.TU.supercontig_503.1, evm.TU.supercontig_504.2,
evm.TU.supercontig_508.4, evm.TU.supercontig_51.109, evm.TU.supercontig_51.119, evm.TU.supercontig_51.147, evm.TU.supercontig_51.3, evm.TU.supercontig_51.72, evm.TU.supercontig_51.74, evm.TU.supercontig_51.75, evm.TU.supercontig_51.76, evm.TU.supercontig_51.77, evm.TU.supercontig_51.8, evm.TU.supercontig_51.97, evm.TU.supercontig_51.98, evm.TU.supercontig_514.2, evm.TU.supercontig_52.106, evm.TU.supercontig_52.13, evm.TU.supercontig_52.166, evm.TU.supercontig_52.33, evm.TU.supercontig_52.34, evm.TU.supercontig_52.50, evm.TU.supercontig_52.57, evm.TU.supercontig_52.61, evm.TU.supercontig_52.67, evm.TU.supercontig_52.68, evm.TU.supercontig_52.73,
evm.TU.supercontig_523.4, evm.TU.supercontig_524.1, evm.TU.supercontig_53.117, evm.TU.supercontig_53.118, evm.TU.supercontig_53.14, evm.TU.supercontig_53.148, evm.TU.supercontig_53.149, evm.TU.supercontig_53.152, evm.TU.supercontig_53.28, evm.TU.supercontig_53.32, evm.TU.supercontig_53.43, evm.TU.supercontig_53.44, evm.TU.supercontig_53.66, evm.TU.supercontig_530.4, evm.TU.supercontig_530.5, evm.TU.supercontig_535.4, evm.TU.supercontig_54.15, evm.TU.supercontig_54.30, evm.TU.supercontig_54.49, evm.TU.supercontig_545.3, evm.TU.supercontig_549.3, evm.TU.supercontig_55.110, evm.TU.supercontig_55.112, evm.TU.supercontig_55.124, evm.TU.supercontig_55.14,
evm.TU.supercontig_55.144, evm.TU.supercontig_55.29, evm.TU.supercontig_55.54, evm.TU.supercontig_55.57, evm.TU.supercontig_55.66, evm.TU.supercontig_55.68, evm.TU.supercontig_55.80, evm.TU.supercontig_55.89, evm.TU.supercontig_55.9, evm.TU.supercontig_56.100, evm.TU.supercontig_56.101, evm.TU.supercontig_56.114, evm.TU.supercontig_56.28, evm.TU.supercontig_56.31, evm.TU.supercontig_56.61, evm.TU.supercontig_56.65, evm.TU.supercontig_56.66, evm.TU.supercontig_56.77, evm.TU.supercontig_56.78, evm.TU.supercontig_56.83, evm.TU.supercontig_56.87, evm.TU.supercontig_563.1, evm.TU.supercontig_566.3, evm.TU.supercontig_568.1, evm.TU.supercontig_57.16,
evm.TU.supercontig_57.31, evm.TU.supercontig_57.55, evm.TU.supercontig_57.72, evm.TU.supercontig_57.85, evm.TU.supercontig_57.89, evm.TU.supercontig_570.1, evm.TU.supercontig_58.100, evm.TU.supercontig_58.116, evm.TU.supercontig_58.121, evm.TU.supercontig_58.130, evm.TU.supercontig_58.16, evm.TU.supercontig_58.73, evm.TU.supercontig_59.106, evm.TU.supercontig_59.107, evm.TU.supercontig_59.123, evm.TU.supercontig_59.13, evm.TU.supercontig_59.22, evm.TU.supercontig_59.50, evm.TU.supercontig_59.57, evm.TU.supercontig_59.66, evm.TU.supercontig_59.78, evm.TU.supercontig_59.97, evm.TU.supercontig_594.1, evm.TU.supercontig_594.4, evm.TU.supercontig_596.1,
evm.TU.supercontig_6.107, evm.TU.supercontig_6.108, evm.TU.supercontig_6.14, evm.TU.supercontig_6.17, evm.TU.supercontig_6.196, evm.TU.supercontig_6.197, evm.TU.supercontig_6.213, evm.TU.supercontig_6.22, evm.TU.supercontig_6.224, evm.TU.supercontig_6.231, evm.TU.supercontig_6.235, evm.TU.supercontig_6.236, evm.TU.supercontig_6.244, evm.TU.supercontig_6.255, evm.TU.supercontig_6.256, evm.TU.supercontig_6.267, evm.TU.supercontig_6.269, evm.TU.supercontig_6.27, evm.TU.supercontig_6.270, evm.TU.supercontig_6.283, evm.TU.supercontig_6.289, evm.TU.supercontig_6.296, evm.TU.supercontig_6.298, evm.TU.supercontig_6.300, evm.TU.supercontig_6.301,
evm.TU.supercontig_6.309, evm.TU.supercontig_6.310, evm.TU.supercontig_6.311, evm.TU.supercontig_6.316, evm.TU.supercontig_6.318, evm.TU.supercontig_6.325, evm.TU.supercontig_6.326, evm.TU.supercontig_6.327, evm.TU.supercontig_6.34, evm.TU.supercontig_6.341, evm.TU.supercontig_6.347, evm.TU.supercontig_6.357, evm.TU.supercontig_6.359, evm.TU.supercontig_6.368, evm.TU.supercontig_6.37, evm.TU.supercontig_6.390, evm.TU.supercontig_6.397, evm.TU.supercontig_6.41, evm.TU.supercontig_6.418, evm.TU.supercontig_6.421, evm.TU.supercontig_6.426, evm.TU.supercontig_6.45, evm.TU.supercontig_6.72, evm.TU.supercontig_6.78, evm.TU.supercontig_6.94,
evm.TU.supercontig_60.59, evm.TU.supercontig_60.62, evm.TU.supercontig_60.78, evm.TU.supercontig_608.1, evm.TU.supercontig_61.39, evm.TU.supercontig_612.1, evm.TU.supercontig_62.1, evm.TU.supercontig_62.111, evm.TU.supercontig_62.14, evm.TU.supercontig_62.142, evm.TU.supercontig_62.146, evm.TU.supercontig_62.15, evm.TU.supercontig_62.152, evm.TU.supercontig_62.172, evm.TU.supercontig_62.44, evm.TU.supercontig_62.60, evm.TU.supercontig_62.8, evm.TU.supercontig_62.94, evm.TU.supercontig_621.2, evm.TU.supercontig_63.15, evm.TU.supercontig_63.45, evm.TU.supercontig_63.5, evm.TU.supercontig_64.111, evm.TU.supercontig_64.114, evm.TU.supercontig_64.122,
evm.TU.supercontig_64.133, evm.TU.supercontig_64.154, evm.TU.supercontig_64.24, evm.TU.supercontig_64.25, evm.TU.supercontig_64.4, evm.TU.supercontig_64.63, evm.TU.supercontig_64.65, evm.TU.supercontig_640.1, evm.TU.supercontig_648.2, evm.TU.supercontig_65.116, evm.TU.supercontig_65.127, evm.TU.supercontig_65.150, evm.TU.supercontig_65.17, evm.TU.supercontig_65.37, evm.TU.supercontig_65.57, evm.TU.supercontig_65.63, evm.TU.supercontig_65.7, evm.TU.supercontig_65.89, evm.TU.supercontig_65.99, evm.TU.supercontig_652.2, evm.TU.supercontig_656.1, evm.TU.supercontig_66.105, evm.TU.supercontig_66.111, evm.TU.supercontig_66.26, evm.TU.supercontig_66.32,
evm.TU.supercontig_66.35, evm.TU.supercontig_66.44, evm.TU.supercontig_66.53, evm.TU.supercontig_665.3, evm.TU.supercontig_67.24, evm.TU.supercontig_67.44, evm.TU.supercontig_67.6, evm.TU.supercontig_672.4, evm.TU.supercontig_676.2, evm.TU.supercontig_68.28, evm.TU.supercontig_68.42, evm.TU.supercontig_681.1, evm.TU.supercontig_684.1, evm.TU.supercontig_69.31, evm.TU.supercontig_69.35, evm.TU.supercontig_69.63, evm.TU.supercontig_69.66, evm.TU.supercontig_69.78, evm.TU.supercontig_69.80, evm.TU.supercontig_69.85, evm.TU.supercontig_69.92, evm.TU.supercontig_698.4, evm.TU.supercontig_7.111, evm.TU.supercontig_7.126, evm.TU.supercontig_7.128,
evm.TU.supercontig_7.133, evm.TU.supercontig_7.134, evm.TU.supercontig_7.145, evm.TU.supercontig_7.169, evm.TU.supercontig_7.183, evm.TU.supercontig_7.184, evm.TU.supercontig_7.200, evm.TU.supercontig_7.203, evm.TU.supercontig_7.212, evm.TU.supercontig_7.243, evm.TU.supercontig_7.245, evm.TU.supercontig_7.266, evm.TU.supercontig_7.267, evm.TU.supercontig_7.3, evm.TU.supercontig_7.40, evm.TU.supercontig_7.6, evm.TU.supercontig_7.62, evm.TU.supercontig_7.71, evm.TU.supercontig_7.73, evm.TU.supercontig_7.81, evm.TU.supercontig_7.9, evm.TU.supercontig_7.92, evm.TU.supercontig_7.98, evm.TU.supercontig_70.109, evm.TU.supercontig_70.32,
evm.TU.supercontig_70.41, evm.TU.supercontig_70.47, evm.TU.supercontig_70.48, evm.TU.supercontig_70.56, evm.TU.supercontig_70.57, evm.TU.supercontig_70.64, evm.TU.supercontig_70.68, evm.TU.supercontig_70.72, evm.TU.supercontig_70.77, evm.TU.supercontig_70.85, evm.TU.supercontig_702.1, evm.TU.supercontig_704.2, evm.TU.supercontig_71.28, evm.TU.supercontig_71.72, evm.TU.supercontig_711.1, evm.TU.supercontig_714.1, evm.TU.supercontig_72.55, evm.TU.supercontig_73.47, evm.TU.supercontig_73.9, evm.TU.supercontig_74.3, evm.TU.supercontig_74.72, evm.TU.supercontig_74.79, evm.TU.supercontig_74.81, evm.TU.supercontig_74.87, evm.TU.supercontig_75.114,
evm.TU.supercontig_75.122, evm.TU.supercontig_75.18, evm.TU.supercontig_75.20, evm.TU.supercontig_75.46, evm.TU.supercontig_75.68, evm.TU.supercontig_75.72, evm.TU.supercontig_75.88, evm.TU.supercontig_75.93, evm.TU.supercontig_75.94, evm.TU.supercontig_750.1, evm.TU.supercontig_754.3, evm.TU.supercontig_76.21, evm.TU.supercontig_76.41, evm.TU.supercontig_768.2, evm.TU.supercontig_77.25, evm.TU.supercontig_77.38, evm.TU.supercontig_77.48, evm.TU.supercontig_77.57, evm.TU.supercontig_77.58, evm.TU.supercontig_77.7, evm.TU.supercontig_776.6, evm.TU.supercontig_78.31, evm.TU.supercontig_788.1, evm.TU.supercontig_79.10, evm.TU.supercontig_79.22,
evm.TU.supercontig_79.65, evm.TU.supercontig_8.10, evm.TU.supercontig_8.118, evm.TU.supercontig_8.119, evm.TU.supercontig_8.159, evm.TU.supercontig_8.161, evm.TU.supercontig_8.182, evm.TU.supercontig_8.183, evm.TU.supercontig_8.184, evm.TU.supercontig_8.186, evm.TU.supercontig_8.205, evm.TU.supercontig_8.214, evm.TU.supercontig_8.226, evm.TU.supercontig_8.256, evm.TU.supercontig_8.273, evm.TU.supercontig_8.28, evm.TU.supercontig_8.29, evm.TU.supercontig_8.318, evm.TU.supercontig_8.49, evm.TU.supercontig_8.50, evm.TU.supercontig_8.7, evm.TU.supercontig_8.70, evm.TU.supercontig_8.75, evm.TU.supercontig_8.85, evm.TU.supercontig_80.107,
evm.TU.supercontig_80.11, evm.TU.supercontig_80.112, evm.TU.supercontig_80.28, evm.TU.supercontig_80.31, evm.TU.supercontig_80.51, evm.TU.supercontig_80.57, evm.TU.supercontig_808.3, evm.TU.supercontig_81.10, evm.TU.supercontig_81.101, evm.TU.supercontig_81.109, evm.TU.supercontig_81.132, evm.TU.supercontig_81.151, evm.TU.supercontig_81.166, evm.TU.supercontig_81.51, evm.TU.supercontig_810.3, evm.TU.supercontig_82.12, evm.TU.supercontig_82.76, evm.TU.supercontig_82.8, evm.TU.supercontig_83.30, evm.TU.supercontig_83.44, evm.TU.supercontig_83.67, evm.TU.supercontig_83.70, evm.TU.supercontig_83.90, evm.TU.supercontig_83.94, evm.TU.supercontig_83.99,
evm.TU.supercontig_836.2, evm.TU.supercontig_84.107, evm.TU.supercontig_84.110, evm.TU.supercontig_84.20, evm.TU.supercontig_84.25, evm.TU.supercontig_84.29, evm.TU.supercontig_84.39, evm.TU.supercontig_84.5, evm.TU.supercontig_84.58, evm.TU.supercontig_84.74, evm.TU.supercontig_84.83, evm.TU.supercontig_84.89, evm.TU.supercontig_84.99, evm.TU.supercontig_841.1, evm.TU.supercontig_848.1, evm.TU.supercontig_85.118, evm.TU.supercontig_85.119, evm.TU.supercontig_85.120, evm.TU.supercontig_85.30, evm.TU.supercontig_85.54, evm.TU.supercontig_85.56, evm.TU.supercontig_85.58, evm.TU.supercontig_85.77, evm.TU.supercontig_85.91, evm.TU.supercontig_858.3,
evm.TU.supercontig_86.75, evm.TU.supercontig_86.77, evm.TU.supercontig_860.1, evm.TU.supercontig_862.3, evm.TU.supercontig_87.102, evm.TU.supercontig_87.106, evm.TU.supercontig_87.110, evm.TU.supercontig_87.54, evm.TU.supercontig_87.56, evm.TU.supercontig_87.61, evm.TU.supercontig_87.69, evm.TU.supercontig_87.73, evm.TU.supercontig_87.95, evm.TU.supercontig_871.4, evm.TU.supercontig_885.3, evm.TU.supercontig_89.65, evm.TU.supercontig_9.106, evm.TU.supercontig_9.109, evm.TU.supercontig_9.123, evm.TU.supercontig_9.141, evm.TU.supercontig_9.143, evm.TU.supercontig_9.149, evm.TU.supercontig_9.154, evm.TU.supercontig_9.17, evm.TU.supercontig_9.175,
evm.TU.supercontig_9.186, evm.TU.supercontig_9.217, evm.TU.supercontig_9.253, evm.TU.supercontig_9.255, evm.TU.supercontig_9.267, evm.TU.supercontig_9.268, evm.TU.supercontig_9.274, evm.TU.supercontig_9.293, evm.TU.supercontig_9.311, evm.TU.supercontig_9.341, evm.TU.supercontig_9.36, evm.TU.supercontig_9.376, evm.TU.supercontig_9.377, evm.TU.supercontig_9.389, evm.TU.supercontig_9.42, evm.TU.supercontig_9.48, evm.TU.supercontig_9.49, evm.TU.supercontig_9.76, evm.TU.supercontig_90.12, evm.TU.supercontig_90.3, evm.TU.supercontig_90.33, evm.TU.supercontig_90.36, evm.TU.supercontig_90.55, evm.TU.supercontig_90.56, evm.TU.supercontig_90.61,
evm.TU.supercontig_909.1, evm.TU.supercontig_909.2, evm.TU.supercontig_91.20, evm.TU.supercontig_91.32, evm.TU.supercontig_91.33, evm.TU.supercontig_91.38, evm.TU.supercontig_91.50, evm.TU.supercontig_91.60, evm.TU.supercontig_91.61, evm.TU.supercontig_918.1, evm.TU.supercontig_92.1, evm.TU.supercontig_92.113, evm.TU.supercontig_92.120, evm.TU.supercontig_92.31, evm.TU.supercontig_92.36, evm.TU.supercontig_92.48, evm.TU.supercontig_92.49, evm.TU.supercontig_92.59, evm.TU.supercontig_92.67, evm.TU.supercontig_92.69, evm.TU.supercontig_92.82, evm.TU.supercontig_92.83, evm.TU.supercontig_922.3, evm.TU.supercontig_93.16, evm.TU.supercontig_93.38,
evm.TU.supercontig_938.3, evm.TU.supercontig_94.13, evm.TU.supercontig_94.20, evm.TU.supercontig_94.26, evm.TU.supercontig_94.52, evm.TU.supercontig_941.1, evm.TU.supercontig_942.1, evm.TU.supercontig_95.10, evm.TU.supercontig_95.43, evm.TU.supercontig_95.53, evm.TU.supercontig_95.62, evm.TU.supercontig_95.63, evm.TU.supercontig_953.3, evm.TU.supercontig_953.5, evm.TU.supercontig_954.2, evm.TU.supercontig_96.11, evm.TU.supercontig_96.25, evm.TU.supercontig_96.26, evm.TU.supercontig_96.47, evm.TU.supercontig_96.59, evm.TU.supercontig_97.56, evm.TU.supercontig_97.8, evm.TU.supercontig_97.97, evm.TU.supercontig_987.4, evm.TU.supercontig_99.30,
evm.TU.supercontig_99.39, evm.TU.supercontig_99.52, evm.TU.supercontig_99.53, evm.TU.supercontig_99.54, gevm.TU.contig_24967.7, gevm.TU.contig_25278.2, gevm.TU.contig_26556.2, gevm.TU.contig_26638.3, gevm.TU.contig_26718.2, gevm.TU.contig_27842.3, gevm.TU.contig_27928.1, gevm.TU.contig_28125.4, gevm.TU.contig_28186.3, gevm.TU.contig_29343.2, gevm.TU.contig_29408.2, gevm.TU.contig_29746.1, gevm.TU.contig_29998.1

Regulon: evm.TU.supercontig_2.240 targets
